Organism: Budvicia aquatica. Proteins placed by automatic annotation (unreviewed entries).

Sub-pathway: 2-oxobutanoate from L-threonine
Step 1 of 1: threonine ammonia-lyase (EC 4.3.1.19); L-serine ammonia-lyase (EC 4.3.1.17). Genes: ilvA (CRN84_03165, A0A2C6BW87)
  L-threonine = 2-oxobutanoate + NH4(+) [RHEA:22108]
  L-serine = pyruvate + NH4(+) [RHEA:19169]

Sub-pathway: L-isoleucine from 2-oxobutanoate
Step 1 of 4: acetolactate synthase (EC 2.2.1.6). Genes: CRN84_09835 (A0A2C6CSG2), CRN84_09840 (A0A2C6D146), CRN84_03185 (A0A2C6DI13), ilvN (CRN84_24885, A0A2C6DU18), ilvB (CRN84_24890, A0A2C6DVG2)
  2 pyruvate + H(+) = (2S)-2-acetolactate + CO2 [RHEA:25249]
Step 2 of 4: ketol-acid reductoisomerase (NADP(+)) (EC 1.1.1.86); ketol-acid reductoisomerase [NAD(P)(+)] (EC 1.1.1.383). Genes: ilvC (CRN84_03150, A0A2C6DDM6)
  (2R)-2,3-dihydroxy-3-methylbutanoate + NADP(+) = (2S)-2-acetolactate + NADPH + H(+) [RHEA:22068]
  (2R,3R)-2,3-dihydroxy-3-methylpentanoate + NADP(+) = (S)-2-ethyl-2-hydroxy-3-oxobutanoate + NADPH + H(+) [RHEA:13493]
Step 3 of 4: dihydroxy-acid dehydratase (EC 4.2.1.9). Genes: ilvD (CRN84_02095, A0A2C6DAJ7)
  (2R)-2,3-dihydroxy-3-methylbutanoate = 3-methyl-2-oxobutanoate + H2O [RHEA:24809]
Step 3 of 4: dihydroxy-acid dehydratase (EC 4.2.1.9). Genes: ilvD (CRN84_03170, A0A2C6DHW0)
  (2R,3R)-2,3-dihydroxy-3-methylpentanoate = (S)-3-methyl-2-oxopentanoate + H2O [RHEA:27694]
  (2R)-2,3-dihydroxy-3-methylbutanoate = 3-methyl-2-oxobutanoate + H2O [RHEA:24809]
Step 4 of 4: branched-chain-amino-acid transaminase (EC 2.6.1.42). Genes: ilvE (CRN84_03175, A0A2C6DJ92)
  L-isoleucine + 2-oxoglutarate = (S)-3-methyl-2-oxopentanoate + L-glutamate [RHEA:24801]
  L-valine + 2-oxoglutarate = 3-methyl-2-oxobutanoate + L-glutamate [RHEA:24813]
  L-leucine + 2-oxoglutarate = 4-methyl-2-oxopentanoate + L-glutamate [RHEA:18321]

Pathway: L-isoleucine biosynthesis (amino-acid biosynthesis) in Budvicia aquatica.
